Organism: Spirodela polyrhiza
Source: MapMan bin assignment (MapMan store resource 545)

Genes assigned to this bin (1):
- spipo24g0012200

MapMan bin: Protein biosynthesis > ribosome biogenesis > small ribosomal subunit (SSU) > SSU proteome > component eS8
Identifier: 17.1.3.1.10
Parent bin: Protein biosynthesis > ribosome biogenesis > small ribosomal subunit (SSU) > SSU proteome
